Galactose metabolism in Porphyromonas cangingivalis

Class: Carbohydrate metabolism. Proteins placed by automatic annotation (unreviewed entries).

Member: UDP-glucose 4-epimerase (EC 5.1.3.2). Genes: HQ35_08540 (A0A0A2ESK4)
  UDP-alpha-D-glucose = UDP-alpha-D-galactose [RHEA:22168]
